Organism: Physcomitrium patens
Source: MapMan bin assignment (PLAZA 5.0)

Genes assigned to this bin (1):
- LOC112292636 (accelerated cell death 11)

MapMan bin: Lipid metabolism > sphingolipid biosynthesis > sphingosine transfer protein
Identifier: 5.4.7
Parent bin: Lipid metabolism > sphingolipid biosynthesis
